# Biosynthesis of unsaturated fatty acids - Colossoma macropomum (tambaqui)
KEGG pathway cmao01040
Organism: Colossoma macropomum (tambaqui) (Eukaryotes > Animals > Fishes > Characiformes)
Derived from the reference map by orthology, which does not show that the pathway is active here.
Class: Metabolism > Lipid metabolism

[beta-Oxidation, peroxisome, VLCFA (module M00861, complete in this genome)]
1) (6Z,9Z,12Z,15Z,18Z,21Z)-Tetracosahexaenoyl-CoA => (2E,6Z,9Z,12Z,15Z,18Z,21Z)-Tetracosaheptaenoyl-CoA. (6Z,9Z,12Z,15Z,18Z,21Z)-Tetracosahexaenoyl-CoA + Oxygen <=> (2E,6Z,9Z,12Z,15Z,18Z,21Z)-Tetracosaheptaenoyl-CoA + Hydrogen peroxide (R07934, EC 1.3.3.6). Catalysed by acyl-CoA oxidase: acox3 (118825640), acox1 (118807945).
2) (2E,6Z,9Z,12Z,15Z,18Z,21Z)-Tetracosaheptaenoyl-CoA => (3R,6Z,9Z,12Z,15Z,18Z,21Z)-3-Hydroxytetracosahexaenoyl-CoA. (3R,6Z,9Z,12Z,15Z,18Z,21Z)-3-Hydroxytetracosahexaenoyl-CoA <=> (2E,6Z,9Z,12Z,15Z,18Z,21Z)-Tetracosaheptaenoyl-CoA + H2O (R07935, EC 4.2.1.119). Catalysed by (3R)-3-hydroxyacyl-CoA dehydrogenase / 3a,7a,12a-trihydroxy-5b-cholest-24-enoyl-CoA hydratase / enoyl-CoA hydratase 2: hsd17b4 (118813245).
3) (3R,6Z,9Z,12Z,15Z,18Z,21Z)-3-Hydroxytetracosahexaenoyl-CoA => (6Z,9Z,12Z,15Z,18Z,21Z)-3-Oxotetracosahexaenoyl-CoA. (3R,6Z,9Z,12Z,15Z,18Z,21Z)-3-Hydroxytetracosahexaenoyl-CoA + NAD+ <=> (6Z,9Z,12Z,15Z,18Z,21Z)-3-Oxotetracosahexaenoyl-CoA + NADH + H+ (R07936, EC 1.1.1.-). Catalysed by (3R)-3-hydroxyacyl-CoA dehydrogenase / 3a,7a,12a-trihydroxy-5b-cholest-24-enoyl-CoA hydratase / enoyl-CoA hydratase 2: hsd17b4.
4) (6Z,9Z,12Z,15Z,18Z,21Z)-3-Oxotetracosahexaenoyl-CoA => (4Z,7Z,10Z,13Z,16Z,19Z)-Docosahexaenoyl-CoA. (4Z,7Z,10Z,13Z,16Z,19Z)-Docosahexaenoyl-CoA + Acetyl-CoA <=> CoA + (6Z,9Z,12Z,15Z,18Z,21Z)-3-Oxotetracosahexaenoyl-CoA (R07937, EC 2.3.1.16, 2.3.1.176). Catalysed by acetyl-CoA acyltransferase 1: acaa1 (118798607); sterol carrier protein 2: scp2a (118826466).
5) New starting compound: (6Z,9Z,12Z,15Z,18Z)-Tetracosapentaenoyl-CoA => (2E,6Z,9Z,12Z,15Z,18Z)-Tetracosahexaenoyl-CoA. (6Z,9Z,12Z,15Z,18Z)-Tetracosapentaenoyl-CoA + Oxygen <=> (2E,6Z,9Z,12Z,15Z,18Z)-Tetracosahexaenoyl-CoA + Hydrogen peroxide (R07950, EC 1.3.3.6). Catalysed by acyl-CoA oxidase: acox3, acox1.
6) (2E,6Z,9Z,12Z,15Z,18Z)-Tetracosahexaenoyl-CoA => (3R,6Z,9Z,12Z,15Z,18Z)-3-Hydroxytetracosapentaenoyl-CoA. (3R,6Z,9Z,12Z,15Z,18Z)-3-Hydroxytetracosapentaenoyl-CoA <=> (2E,6Z,9Z,12Z,15Z,18Z)-Tetracosahexaenoyl-CoA + H2O (R07951, EC 4.2.1.119). Catalysed by (3R)-3-hydroxyacyl-CoA dehydrogenase / 3a,7a,12a-trihydroxy-5b-cholest-24-enoyl-CoA hydratase / enoyl-CoA hydratase 2: hsd17b4.
7) (3R,6Z,9Z,12Z,15Z,18Z)-3-Hydroxytetracosapentaenoyl-CoA => (6Z,9Z,12Z,15Z,18Z)-3-Oxotetracosapentaenoyl-CoA. (3R,6Z,9Z,12Z,15Z,18Z)-3-Hydroxytetracosapentaenoyl-CoA + NAD+ <=> (6Z,9Z,12Z,15Z,18Z)-3-Oxotetracosapentaenoyl-CoA + NADH + H+ (R07952, EC 1.1.1.-). Catalysed by (3R)-3-hydroxyacyl-CoA dehydrogenase / 3a,7a,12a-trihydroxy-5b-cholest-24-enoyl-CoA hydratase / enoyl-CoA hydratase 2: hsd17b4.
8) (6Z,9Z,12Z,15Z,18Z)-3-Oxotetracosapentaenoyl-CoA => (4Z,7Z,10Z,13Z,16Z)-Docosapentaenoyl-CoA. (4Z,7Z,10Z,13Z,16Z)-Docosapentaenoyl-CoA + Acetyl-CoA <=> CoA + (6Z,9Z,12Z,15Z,18Z)-3-Oxotetracosapentaenoyl-CoA (R07953, EC 2.3.1.16, 2.3.1.176). Catalysed by acetyl-CoA acyltransferase 1: acaa1; sterol carrier protein 2: scp2a.

[Further reactions]
* (4Z,7Z,10Z,13Z,16Z,19Z)-Docosahexaenoyl-CoA => (4Z,7Z,10Z,13Z,16Z,19Z)-Docosahexaenoic acid. (4Z,7Z,10Z,13Z,16Z,19Z)-Docosahexaenoyl-CoA + H2O <=> CoA + (4Z,7Z,10Z,13Z,16Z,19Z)-Docosahexaenoic acid (R08180, EC 3.1.2.2). Catalysed by acyl-coenzyme A thioesterase 1/2/4: acot19 (118811718), 118815697, 118815698.
* Palmitoyl-CoA => Hexadecanoic acid. Palmitoyl-CoA + H2O <=> CoA + Hexadecanoic acid (R01274, EC 3.1.2.2). Catalysed by acyl-coenzyme A thioesterase 1/2/4: acot19, 118815697, 118815698; acyl-coenzyme A thioesterase 7: acot7 (118813585).
* Palmitoyl-CoA => 3-Oxostearoyl-CoA + CO2 + CoA. Malonyl-CoA + Palmitoyl-CoA <=> 3-Oxostearoyl-CoA + CoA + CO2 (R07758, EC 2.3.1.199). Catalysed by elongation of very long chain fatty acids protein 6: elovl6 (118807294), zgc:92749 (118808981).
* 3-Oxostearoyl-CoA + NADPH + H+ => NADP+ + 3-Hydroxyoctadecanoyl-CoA. 3-Oxostearoyl-CoA + NADPH + H+ <=> 3-Hydroxyoctadecanoyl-CoA + NADP+ (R07759, EC 1.1.1.330). Catalysed by 17beta-estradiol 17-dehydrogenase / very-long-chain 3-oxoacyl-CoA reductase: hsd17b12b (118817549), hsd17b12a (118811761), hsd20b2 (118803836).
* 3-Hydroxyoctadecanoyl-CoA => (2E)-Octadecenoyl-CoA. 3-Hydroxyoctadecanoyl-CoA <=> (2E)-Octadecenoyl-CoA + H2O (R07760, EC 4.2.1.134). Catalysed by very-long-chain (3R)-3-hydroxyacyl-CoA dehydratase: hacd2 (118823219), hacd3 (118817779), 118819334, hacd4 (118825488), hacd1 (118825560).
* NADPH + H+ + (2E)-Octadecenoyl-CoA => Stearoyl-CoA. (2E)-Octadecenoyl-CoA + NADPH + H+ <=> Stearoyl-CoA + NADP+ (R07761, EC 1.3.1.93). Catalysed by very-long-chain enoyl-CoA reductase: 118797394, 118797812, tecra (118806093), 118815441.
* Stearoyl-CoA => Oleoyl-CoA. Stearoyl-CoA + 2 Ferrocytochrome b5 + Oxygen + 2 H+ <=> Oleoyl-CoA + 2 Ferricytochrome b5 + 2 H2O (R02222, EC 1.14.19.1). Catalysed by stearoyl-CoA desaturase (Delta-9 desaturase): scdb (118810446), 118824614, scd (118809026).
* Oleoyl-CoA => (9Z)-Octadecenoic acid. Oleoyl-CoA + H2O <=> CoA + (9Z)-Octadecenoic acid (R08176, EC 3.1.2.2). Catalysed by acyl-coenzyme A thioesterase 1/2/4: acot19, 118815697, 118815698; acyl-coenzyme A thioesterase 7: acot7.
* Linoleoyl-CoA => gamma-Linolenoyl-CoA. Linoleoyl-CoA + 2 Ferrocytochrome b5 + Oxygen + 2 H+ <=> gamma-Linolenoyl-CoA + 2 Ferricytochrome b5 + 2 H2O (R03814, EC 1.14.19.3). Catalysed by acyl-CoA 6-desaturase (Delta-6 desaturase): fads2 (118811918).
* gamma-Linolenoyl-CoA => (6Z,9Z,12Z)-Octadecatrienoic acid. gamma-Linolenoyl-CoA + H2O <=> CoA + (6Z,9Z,12Z)-Octadecatrienoic acid (R08181, EC 3.1.2.2). Catalysed by acyl-coenzyme A thioesterase 1/2/4: acot19, 118815697, 118815698; acyl-coenzyme A thioesterase 7: acot7.
* Linoleoyl-CoA => Linoleate. Linoleoyl-CoA + H2O <=> CoA + Linoleate (R08177, EC 3.1.2.2). Catalysed by acyl-coenzyme A thioesterase 1/2/4: acot19, 118815697, 118815698; acyl-coenzyme A thioesterase 7: acot7.
* (9Z,12Z,15Z)-Octadecatrienoyl-CoA => (6Z,9Z,12Z,15Z)-Octadecatetraenoyl-CoA. (9Z,12Z,15Z)-Octadecatrienoyl-CoA + 2 Ferrocytochrome b5 + Oxygen + 2 H+ <=> (6Z,9Z,12Z,15Z)-Octadecatetraenoyl-CoA + 2 Ferricytochrome b5 + 2 H2O (R07933, EC 1.14.19.3). Catalysed by acyl-CoA 6-desaturase (Delta-6 desaturase): fads2.
* (9Z,12Z,15Z)-Octadecatrienoyl-CoA => (9Z,12Z,15Z)-Octadecatrienoic acid. (9Z,12Z,15Z)-Octadecatrienoyl-CoA + H2O <=> CoA + (9Z,12Z,15Z)-Octadecatrienoic acid (R08178, EC 3.1.2.2). Catalysed by acyl-coenzyme A thioesterase 1/2/4: acot19, 118815697, 118815698; acyl-coenzyme A thioesterase 7: acot7.
* Oleoyl-CoA => (6Z,9Z)-Octadecadienoyl-CoA. Oleoyl-CoA + 2 Ferrocytochrome b5 + Oxygen + 2 H+ <=> (6Z,9Z)-Octadecadienoyl-CoA + 2 Ferricytochrome b5 + 2 H2O (R12167, EC 1.14.19.3). Catalysed by acyl-CoA 6-desaturase (Delta-6 desaturase): fads2.
* Stearoyl-CoA => Octadecanoic acid. Stearoyl-CoA + H2O <=> CoA + Octadecanoic acid (R08174, EC 3.1.2.2). Catalysed by acyl-coenzyme A thioesterase 1/2/4: acot19, 118815697, 118815698; acyl-coenzyme A thioesterase 7: acot7.
* Eicosanoyl-CoA => Icosanoic acid. Eicosanoyl-CoA + H2O <=> CoA + Icosanoic acid (R08175, EC 3.1.2.2). Catalysed by acyl-coenzyme A thioesterase 1/2/4: acot19, 118815697, 118815698.
* (9Z,12Z,15Z,18Z,21Z)-Tetracosapentaenoyl-CoA => (6Z,9Z,12Z,15Z,18Z,21Z)-Tetracosahexaenoyl-CoA. (9Z,12Z,15Z,18Z,21Z)-Tetracosapentaenoyl-CoA + 2 Ferrocytochrome b5 + Oxygen + 2 H+ <=> (6Z,9Z,12Z,15Z,18Z,21Z)-Tetracosahexaenoyl-CoA + 2 Ferricytochrome b5 + 2 H2O (R11110, EC 1.14.19.3). Catalysed by acyl-CoA 6-desaturase (Delta-6 desaturase): fads2.
* (9Z,12Z,15Z,18Z)-Tetracosatetraenoyl-CoA => (6Z,9Z,12Z,15Z,18Z)-Tetracosapentaenoyl-CoA. (9Z,12Z,15Z,18Z)-Tetracosatetraenoyl-CoA + 2 Ferrocytochrome b5 + Oxygen + 2 H+ <=> (6Z,9Z,12Z,15Z,18Z)-Tetracosapentaenoyl-CoA + 2 Ferricytochrome b5 + 2 H2O (R11111, EC 1.14.19.3). Catalysed by acyl-CoA 6-desaturase (Delta-6 desaturase): fads2.
* Icosenoyl-CoA => (8Z,11Z)-Icosadienoyl-CoA. Icosenoyl-CoA + 2 Ferrocytochrome b5 + Oxygen + 2 H+ <=> (8Z,11Z)-Icosadienoyl-CoA + 2 Ferricytochrome b5 + 2 H2O (R12168, EC 1.14.19.3). Catalysed by acyl-CoA 6-desaturase (Delta-6 desaturase): fads2.
* (11Z,14Z,17Z)-Icosatrienoyl-CoA => (8Z,11Z,14Z,17Z)-Icosatetraenoyl-CoA. (11Z,14Z,17Z)-Icosatrienoyl-CoA + 2 Ferrocytochrome b5 + Oxygen + 2 H+ <=> (8Z,11Z,14Z,17Z)-Icosatetraenoyl-CoA + 2 Ferricytochrome b5 + 2 H2O (R12170, EC 1.14.19.3). Catalysed by acyl-CoA 6-desaturase (Delta-6 desaturase): fads2.
* (5Z,8Z,11Z,14Z,17Z)-Icosapentaenoyl-CoA => (5Z,8Z,11Z,14Z,17Z)-Icosapentaenoic acid. (5Z,8Z,11Z,14Z,17Z)-Icosapentaenoyl-CoA + H2O <=> CoA + (5Z,8Z,11Z,14Z,17Z)-Icosapentaenoic acid (R08179, EC 3.1.2.2). Catalysed by acyl-coenzyme A thioesterase 1/2/4: acot19, 118815697, 118815698.
* (11Z,14Z)-Icosadienoyl-CoA => 8,11,14-Eicosatrienoyl-CoA. (11Z,14Z)-Icosadienoyl-CoA + 2 Ferrocytochrome b5 + Oxygen + 2 H+ <=> 8,11,14-Eicosatrienoyl-CoA + 2 Ferricytochrome b5 + 2 H2O (R12171, EC 1.14.19.3). Catalysed by acyl-CoA 6-desaturase (Delta-6 desaturase): fads2.
* 8,11,14-Eicosatrienoyl-CoA => Dihomo-gamma-linolenate. 8,11,14-Eicosatrienoyl-CoA + H2O <=> CoA + Dihomo-gamma-linolenate (R08182, EC 3.1.2.2). Catalysed by acyl-coenzyme A thioesterase 1/2/4: acot19, 118815697, 118815698.
* Arachidonyl-CoA => Arachidonate. Arachidonyl-CoA + H2O <=> CoA + Arachidonate (R08183, EC 3.1.2.2). Catalysed by acyl-coenzyme A thioesterase 1/2/4: acot19, 118815697, 118815698.
* Palmitoyl-CoA => Sapienoyl-CoA. Palmitoyl-CoA + 2 Ferrocytochrome b5 + Oxygen + 2 H+ <=> Sapienoyl-CoA + 2 Ferricytochrome b5 + 2 H2O (R12172, EC 1.14.19.3). Catalysed by acyl-CoA 6-desaturase (Delta-6 desaturase): fads2.
* Palmitoyl-CoA => Palmitoleoyl-CoA. Palmitoyl-CoA + 2 Ferrocytochrome b5 + Oxygen + 2 H+ <=> Palmitoleoyl-CoA + 2 Ferricytochrome b5 + 2 H2O (R12173, EC 1.14.19.1). Catalysed by stearoyl-CoA desaturase (Delta-9 desaturase): scdb, 118824614, scd.

[Other genes on the map]
* elovl1a (118797408): elongation of very long chain fatty acids protein 1a [K10247; EC 2.3.1.199]
* elovl1b (118819565): elongation of very long chain fatty acids protein 1b [K10247; EC 2.3.1.199]
* elovl2 (118800448): elongation of very long chain fatty acids protein 2 [K10205; EC 2.3.1.199]
* elovl4b (118801792): elongation of very long chain fatty acids protein 4b [K10249; EC 2.3.1.199]
* elovl8b (118813945): ELOVL fatty acid elongase 8b [K10249; EC 2.3.1.199]
* elovl4a (118820068): elongation of very long chain fatty acids protein 4a [K10249; EC 2.3.1.199]
* elovl8a (118797046): ELOVL fatty acid elongase 8a isoform X1 [K10249; EC 2.3.1.199]
* elovl5 (118810114): elongation of very long chain fatty acids protein 5 [K10244; EC 2.3.1.199]
* elovl7b (118824850): elongation of very long chain fatty acids protein 7 [K10250; EC 2.3.1.199]
* elovl7a (118813858): elongation of very long chain fatty acids protein 7a [K10250; EC 2.3.1.199]
* 118799894: bile acid-CoA:amino acid N-acyltransferase [K00659; EC 2.3.1.65, 3.1.2.27, 3.1.2.2]

[Compounds on the reference map, across all species]
Palmitoyl-CoA; Arachidonate; Hexadecanoic acid; Stearoyl-CoA; Oleoyl-CoA; (9Z)-Octadecenoic acid; Oleoyl-[acyl-carrier protein]; Octadecanoic acid; Linoleate; Eicosanoyl-CoA; Linoleoyl-CoA; Arachidonyl-CoA; gamma-Linolenoyl-CoA; Dihomo-gamma-linolenate; 8,11,14-Eicosatrienoyl-CoA; Octadecanoyl-[acyl-carrier protein]; Hexadecanoyl-[acp]; Icosanoic acid; (6Z,9Z,12Z)-Octadecatrienoic acid; (9Z,12Z,15Z)-Octadecatrienoic acid; (5Z,8Z,11Z,14Z,17Z)-Icosapentaenoic acid; (4Z,7Z,10Z,13Z,16Z,19Z)-Docosahexaenoic acid; Docosanoic acid; Erucic acid; Tetracosanoic acid; (15Z)-Tetracosenoic acid; Linoleoyl-[acyl-carrier protein]; alpha-Linolenoyl-ACP; (9Z,12Z,15Z)-Octadecatrienoyl-CoA; (6Z,9Z,12Z,15Z)-Octadecatetraenoyl-CoA; (8Z,11Z,14Z,17Z)-Icosatetraenoyl-CoA; (5Z,8Z,11Z,14Z,17Z)-Icosapentaenoyl-CoA; (7Z,10Z,13Z,16Z,19Z)-Docosapentaenoyl-CoA; (9Z,12Z,15Z,18Z,21Z)-Tetracosapentaenoyl-CoA; (6Z,9Z,12Z,15Z,18Z,21Z)-Tetracosahexaenoyl-CoA; (4Z,7Z,10Z,13Z,16Z,19Z)-Docosahexaenoyl-CoA; (7Z,10Z,13Z,16Z)-Docosatetraenoyl-CoA; (9Z,12Z,15Z,18Z)-Tetracosatetraenoyl-CoA; (6Z,9Z,12Z,15Z,18Z)-Tetracosapentaenoyl-CoA; (4Z,7Z,10Z,13Z,16Z)-Docosapentaenoyl-CoA; (11Z,14Z,17Z)-Icosatrienoyl-CoA; (11Z,14Z)-Icosadienoyl-CoA; (7Z,10Z,13Z,16Z,19Z)-Docosapentaenoic acid; Icosatrienoic acid; Icosadienoic acid; Icosenoic acid; Adrenic acid; Docosanoyl-CoA; Tetracosanoyl-CoA; Icosenoyl-CoA; Docosenoyl-CoA; Tetracosenoyl-CoA; (13Z,16Z)-Docosadienoic acid; (13Z,16Z)-Docosadienoyl-CoA; Ximenoyl-CoA; Palmitoleoyl-CoA; Cerotoyl-CoA; Montanoyl-CoA; (6Z,9Z)-Octadecadienoyl-CoA; (8Z,11Z)-Icosadienoyl-CoA; (5Z,8Z,11Z)-Icosatrienoyl-CoA; (7Z,10Z,13Z)-Docosatrienoyl-CoA; Sapienoyl-CoA; cis-Vaccenoyl-CoA; Paullinoyl-CoA; (11Z,14Z,17Z,20Z,23Z)-Hexacosapentaenoyl-CoA; (13Z,16Z,19Z,22Z,25Z)-Octacosapentaenoyl-CoA; (8Z,11Z,14Z,17Z,20Z,23Z)-Hexacosahexaenoyl-CoA; (10Z,13Z,16Z,19Z,22Z,25Z)-Octacosahexaenoyl-CoA; (11Z,14Z,17Z,20Z)-Hexacosatetraenoyl-CoA; (13Z,16Z,19Z,22Z)-Octacosatetraenoyl-CoA; (8Z,11Z,14Z,17Z,20Z)-Hexacosapentaenoyl-CoA; (10Z,13Z,16Z,19Z,22Z)-Octacosapentaenoyl-CoA; (6Z,9Z)-Hexadecadienoyl-CoA

[Modules complete in this genome]
* Fatty acid elongation in endoplasmic reticulum (M00415)
* beta-Oxidation, peroxisome, VLCFA (M00861)
